A KEGG organism pathway
Organism: Drosophila pseudoobscura (Eukaryotes > Animals > Insects > Diptera)
The steps and any description are KEGG's general ones. This genome's genes are matched to them by orthology.

Interactions and regulation (reference wiring, genes placed by orthology):
Key: -> activation, -| inhibition, => induced expression, =| repressed expression, --- binding, -+- dissociation, ..> indirect effect, -/- lost interaction, ... state change.
ptc -| smo
hh --- ihog; boi
hh -> ptc (binding/association)
ihog --- ptc
boi --- ptc
Su(fu) --- ci
cos --- ci; fu; Pka-C2/Pka-C1/4800268 [PKA]; CkIalpha group (CkIalpha, gish, dco, 4815703 [CSNK1A], 4817672 [CSNK1A], 6897604 [CSNK1A], 6903235 [CSNK1A]); gskt/sgg
gskt/sgg -> ci (phosphorylation)
CkIalpha group -> ci (phosphorylation)
Pka-C2/Pka-C1/4800268 [PKA] -> ci (phosphorylation)
Smurf -> ptc
fu -| Su(fu)
fu -> cos; ci (phosphorylation)
Su(fu) -| ci
cos --- smo
CkIalpha group -> smo (phosphorylation)
Pka-C2/Pka-C1/4800268 [PKA] -> smo (phosphorylation)
Gprk2 -> smo (phosphorylation)
The complex of slmb + Cul1/Cul6 + SkpB group (SkpB, SkpF, SkpA, 117183193 [SKP1], 117184087 [SKP1], 117184594 [SKP1], 117184596 [SKP1], 117184824 [SKP1], 117184947 [SKP1], 26532111 [SKP1], 26533389 [SKP1], 26534199 [SKP1], 26534418 [SKP1], 4811669 [SKP1], 6896928 [SKP1], 6899915 [SKP1], 6899916 [SKP1], 6899917 [SKP1], 6899918 [SKP1], 6902244 [SKP1], 6902837 [SKP1], 6903596 [SKP1], 6903597 [SKP1]) + Roc1b group (Roc1b, Roc1a, 6898356 [RBX1], 6902120 [RBX1]) ubiquitinates ci
ci =| rdx; ptc; dpp; en
The complex of Cul3 + rdx ubiquitinates ci
ci => rdx; ptc; dpp; en

Genes:
ptc (4805055): protein patched [K06225]
smo (4817833): protein smoothened [K06226]
cos (4803492): kinesin-like protein costa [K06227]
fu (4814263): serine/threonine-protein kinase fused [K06228; EC 2.7.11.1]
4800268: cAMP-dependent protein kinase catalytic subunit 2 [K04345; EC 2.7.11.11]
Pka-C2 (4800307): cAMP-dependent protein kinase catalytic subunit 2 isoform X2 [K04345; EC 2.7.11.11]
Pka-C1 (4817464): cAMP-dependent protein kinase catalytic subunit 1 [K04345; EC 2.7.11.11]
4815703: casein kinase I [K08957; EC 2.7.11.1]
CkIalpha (4816062): casein kinase I [K08957; EC 2.7.11.1]
4817672: casein kinase I [K08957; EC 2.7.11.1]
6897604: casein kinase I [K08957; EC 2.7.11.1]
6903235: casein kinase I [K08957; EC 2.7.11.1]
gish (4802569): casein kinase I isoform X7 [K08958; EC 2.7.11.1]
dco (4800333): discs overgrown protein kinase [K08960; EC 2.7.11.1]
gskt (4800722): putative glycogen synthase kinase-3 homolog [K03083; EC 2.7.11.26]
sgg (6902166): protein kinase shaggy isoform X4 [K03083; EC 2.7.11.26]
ci (6899806): transcriptional activator cubitus interruptus [K16799]
Su(fu) (4801352): suppressor of fused homolog [K06229]
slmb (6897521): F-box/WD repeat-containing protein 11 [K03362]
Cul1 (4805007): cullin homolog 1 [K03347]
Cul6 (4813684): cullin homolog 1 [K03347]
117183193: S-phase kinase-associated protein 1-like [K03094]
117184087: S-phase kinase-associated protein 1-like [K03094]
117184594: E3 ubiquitin ligase complex SCF subunit sconC-like isoform X1 [K03094]
117184596: uncharacterized protein LOC117184596 [K03094]
117184824: E3 ubiquitin ligase complex SCF subunit sconC-like [K03094]
117184947: S-phase kinase-associated protein 1-like [K03094]
26532111: E3 ubiquitin ligase complex SCF subunit sconC isoform X1 [K03094]
26533389: S-phase kinase-associated protein 1 [K03094]
26534199: S-phase kinase-associated protein 1 [K03094]
26534418: E3 ubiquitin ligase complex SCF subunit sconC isoform X1 [K03094]
SkpB (4805143): S-phase kinase-associated protein 1 [K03094]
4811669: S-phase kinase-associated protein 1 isoform X1 [K03094]
6896928: S-phase kinase-associated protein 1 isoform X2 [K03094]
SkpF (6898497): S-phase kinase-associated protein 1 [K03094]
SkpA (6899792): S-phase kinase-associated protein 1 [K03094]
6899915: S-phase kinase-associated protein 1 [K03094]
6899916: S-phase kinase-associated protein 1 [K03094]
6899917: S-phase kinase-associated protein 1 [K03094]
6899918: S-phase kinase-associated protein 1 [K03094]
6902244: S-phase kinase-associated protein 1 [K03094]
6902837: S-phase kinase-associated protein 1 [K03094]
6903596: S-phase kinase-associated protein 1 [K03094]
6903597: S-phase kinase-associated protein 1 [K03094]
Roc1b (4814059): RING-box protein 1B [K03868; EC 2.3.2.32]
6898356: RING-box protein pip1 [K03868; EC 2.3.2.32]
Roc1a (6901854): RING-box protein 1A [K03868; EC 2.3.2.32]
6902120: RING-box protein 1 [K03868; EC 2.3.2.32]
rdx (4801646): protein roadkill isoform X1 [K10523]
dpp (4816479): protein decapentaplegic [K04662]
en (4803908): segmentation polarity homeobox protein engrailed [K09319]
hh (4801169): protein hedgehog [K06224]
rasp (4812440): protein-cysteine N-palmitoyltransferase Rasp [K24678; EC 2.3.1.-]
disp (4801928): protein dispatched [K24680]
ihog (4816196): interference hedgehog [K20244]
boi (6901117): interference hedgehog isoform X2 [K20245]
Smurf (4804677): E3 ubiquitin-protein ligase Smurf1 [K04678; EC 2.3.2.26]
Gprk2 (4800727): G protein-coupled receptor kinase 2 [K08291; EC 2.7.11.16]
Cul3 (4816364): cullin-3-A isoform X1 [K03869]

This pathway is Hedgehog signaling pathway - fly - Drosophila pseudoobscura.
KEGG pathway dpo04341
Class: Environmental Information Processing > Signal transduction

Hedgehog (Hh) signaling plays essential roles in embryonic development and adult tissue homeostasis. It is first elucidated by genetic studies in Drosophila and the core of the Hh signaling pathway is conserved in evolution. The Hh signaling components include an important complex composed of Cos2, Fu, SuFu and Ci. In the absence of Hh, Ptc inhibits Smo and the complex promotes the formation of the Ci's repressor form CiR. In the presentation of Hh, binding Hh to Ptc relieves Smo repression, which results in Ci's activation and then the increased transcription of Hh target genes in the nucleus.
